Tetrahydrofolate interconversion in Massilia forsythiae

Class: One-carbon metabolism. Proteins placed by automatic annotation (unreviewed entries).

Member: glycine hydroxymethyltransferase (EC 2.1.2.1). Genes: glyA (HH212_00355, A0A7Z2VTA2)
  (6R)-5,10-methylene-5,6,7,8-tetrahydrofolate + glycine + H2O = (6S)-5,6,7,8-tetrahydrofolate + L-serine [RHEA:15481]
Member: methylenetetrahydrofolate reductase (NADH) (EC 1.5.1.54); methylenetetrahydrofolate reductase [NAD(P)H] (EC 1.5.1.20). Genes: metF (HH212_06865, A0A7Z2VVB7)
  (6S)-5-methyl-5,6,7,8-tetrahydrofolate + NAD(+) = (6R)-5,10-methylene-5,6,7,8-tetrahydrofolate + NADH + H(+) [RHEA:19821]
Member: methenyltetrahydrofolate cyclohydrolase (EC 3.5.4.9); methylenetetrahydrofolate dehydrogenase (NADP(+)) (EC 1.5.1.5). Genes: folD (HH212_12875, A0A7Z2ZSS3)
  (6R)-5,10-methenyltetrahydrofolate + H2O = (6R)-10-formyltetrahydrofolate + H(+) [RHEA:23700]
  (6R)-5,10-methylene-5,6,7,8-tetrahydrofolate + NADP(+) = (6R)-5,10-methenyltetrahydrofolate + NADPH [RHEA:22812]
